Ligand: NPDC1
Organism: Callithrix jacchus

Receptors in cell-cell communication lists:
ENSCJAG00000015373: listed by ConnectomeDB2025; inferred from the human pair; PMID 22396535